Organism: Allium sativum
Source: MapMan bin assignment (PLAZA 5.0)

Genes assigned to this bin (1):
- Asa4G01957

MapMan bin: Cell wall organisation > pectin > modification and degradation > polygalacturonase activities > polygalacturonase (QRT2)
Identifier: 21.3.5.1.1
Parent bin: Cell wall organisation > pectin > modification and degradation > polygalacturonase activities
